4 hydroxyphenylacetate catabolism in Shewanella violacea DSS12
Subsystem of EMBL GEMs Shewanella violacea DSS12, a genome-scale metabolic model of Shewanella violacea DSS12. It holds 4 reactions and 1 gene.
The model file names no subsystems; reactions are grouped by the subsystem or pathway that their identifiers have in BiGG, VMH, KEGG or MetaCyc, so a group may be only a fragment of its pathway.

reaction | equation | compartment | EC | gene rule | PMID
3 4 dihydroxyphenylacetate 2 3 dioxygenase | O2 + 3-4-Dihydroxyphenylacetate → H+ + 2-Hydroxy-5-carboxymethylmuconate-Semialdehyde | cytosol | 1.13.11.15 | - | -
4 carboxy 2 hydroxymuconate 6 semialdehyde dehydrogenase | H2O + NAD+ + 2-Hydroxy-5-carboxymethylmuconate-Semialdehyde → 2 H+ + NADH + 5-Carboxymethyl-2-hydroxymuconate | cytosol | 1.2.1.60 | - | -
5 carboxymethyl 2 hydroxymuconate delta isomerase | 5-Carboxymethyl-2-hydroxymuconate → 5-Carboxy-2-oxohept-3-enedioate | cytosol | 5.3.3.10 | - | -
5 carboxy 2 oxohept 3 enedioate decarboxylation | H+ + 5-Carboxy-2-oxohept-3-enedioate → CO2 + 2-Hydroxyhepta-2-4-dienedioate | cytosol | - | WP_013051079.1 | -